Organism: Trifolium pratense
Source: MapMan bin assignment (PLAZA 5.0)

Genes assigned to this bin (3):
- TPR.G14183
- TPR.G29612
- TPR.G9115

MapMan bin: Cell cycle organisation > germline development > gamete fusion > gamete adhesion factor (GEX2)
Identifier: 13.7.2.3
Parent bin: Cell cycle organisation > germline development > gamete fusion
